Pathway: Nicotinate and nicotinamide metabolism - Leptotrichia mesophila
KEGG pathway lmes00760
Organism: Leptotrichia mesophila (Prokaryotes > Bacteria > Fusobacteriota > Leptotrichia)
Derived from the reference map by orthology, which does not show that the pathway is active here.
Only part of this genome's gene assignments is listed here.
Class: Metabolism > Metabolism of cofactors and vitamins

[Reactions]
* Nicotinate D-ribonucleotide <=> Deamino-NAD+. ATP + Nicotinate D-ribonucleotide <=> Diphosphate + Deamino-NAD+ (R03005, EC 2.7.7.1). Catalysed by HTH-type transcriptional regulator, transcriptional repressor of NAD biosynthesis genes: nadR (AB8B23_02050), nadR (AB8B23_02365).
* Nicotinate D-ribonucleotide <=> Nicotinate. Nicotinate D-ribonucleotide + Diphosphate + ADP + Orthophosphate <=> Nicotinate + 5-Phospho-alpha-D-ribose 1-diphosphate + ATP + H2O + H+ (R01724, EC 6.3.4.21). Catalysed by nicotinate phosphoribosyltransferase: pncB (AB8B23_11685).
* Nicotinate D-ribonucleotide => Nicotinate D-ribonucleoside. Nicotinate D-ribonucleotide + H2O <=> Nicotinate D-ribonucleoside + Orthophosphate (R03346, EC 3.1.3.5). Catalysed by 5'-nucleotidase / UDP-sugar diphosphatase: nadN (AB8B23_11280).
* Nicotinate D-ribonucleoside <=> Nicotinate. Nicotinate D-ribonucleoside + Orthophosphate <=> Nicotinate + alpha-D-Ribose 1-phosphate + H+ (R02295, EC 2.4.2.1). Catalysed by purine-nucleoside phosphorylase: deoD (AB8B23_07620).
* Nicotinamide D-ribonucleotide <=> NAD+. ATP + Nicotinamide D-ribonucleotide <=> Diphosphate + NAD+ (R00137, EC 2.7.7.1). Catalysed by HTH-type transcriptional regulator, transcriptional repressor of NAD biosynthesis genes: nadR.
* Nicotinamide D-ribonucleotide => Nicotinamide-beta-riboside. Nicotinamide D-ribonucleotide + H2O <=> Nicotinamide-beta-riboside + Orthophosphate (R02323, EC 3.1.3.5). Catalysed by 5'-nucleotidase / UDP-sugar diphosphatase: nadN.
* Nicotinamide-beta-riboside <=> Nicotinamide. Nicotinamide-beta-riboside + Orthophosphate <=> Nicotinamide + alpha-D-Ribose 1-phosphate (R02294, EC 2.4.2.1). Catalysed by purine-nucleoside phosphorylase: deoD.
* Nicotinamide-beta-riboside => Nicotinamide D-ribonucleotide. ATP + Nicotinamide-beta-riboside <=> ADP + Nicotinamide D-ribonucleotide (R02324, EC 2.7.1.22). Catalysed by HTH-type transcriptional regulator, transcriptional repressor of NAD biosynthesis genes: nadR.
